Organism: Oryza brachyantha
Source: MapMan bin assignment (PLAZA 5.0)

Genes assigned to this bin (1):
- OB11G12800

MapMan bin: Cell cycle organisation > DNA replication > maturation > ribonuclease H2 complex > subunit A
Identifier: 13.2.4.1.1
Parent bin: Cell cycle organisation > DNA replication > maturation > ribonuclease H2 complex
